Organism: Oxalobacter paraformigenes. Proteins placed by automatic annotation (unreviewed entries).

Member: glutathione gamma-glutamate hydrolase (EC 3.4.19.13); gamma-glutamyltransferase (EC 2.3.2.2). Genes: OFAG_01411 (C3X4X2)
  an S-substituted glutathione + H2O = an S-substituted L-cysteinylglycine + L-glutamate [RHEA:59468]
  glutathione + H2O = L-cysteinylglycine + L-glutamate [RHEA:28807]
  an N-terminal (5-L-glutamyl)-[peptide] + an alpha-amino acid = 5-L-glutamyl amino acid + an N-terminal L-alpha-aminoacyl-[peptide] [RHEA:23904]

Pathway: glutathione metabolism (sulfur metabolism) in Oxalobacter paraformigenes.
